Path2Models BMID000000141930: Arachidonic acid metabolism
Organism: Pyrenophora teres f. teres (strain 0-1)
5 reactions and 6 genes.
The model assigns no subsystems; reactions are grouped by the KEGG pathway of their KEGG reaction, so a group may be only a fragment of its pathway. Arrows are two-way because the pipeline did not curate directions.

1. Glutathione: 15-HPETE oxidoreductase (MNXR17089_i), EC 1.11.1.9
   15(S)-HPETE(1-) + 2 glutathione ⇌ glutathione disulfide(2-) + H2O + 15(S)-HETE(1-)  (intracellular)
   Genes: PTT_18292
   KEGG R07035

2. Glutathione: 5-HPETE oxidoreductase (MNXR60350_i), EC 1.11.1.9
   2 glutathione + 5(S)-HPTE ⇌ glutathione disulfide(2-) + H2O + 5-hydroxy-6E,8Z,11Z,14Z-icosatetraenoate  (intracellular)
   Genes: PTT_18292
   KEGG R07034

3. Phosphatidylcholine 2-acylhydrolase (MNXR48431_i), EC 3.1.1.4
   arachidonate + 1-acylglycerophosphocholine ⇌ a 1,2-diacyl-sn-glycero-3-phosphocholine + H2O  (intracellular)
   Genes: PTT_15862 or PTT_20213
   KEGG R01317

4. (7E,9E,11Z,14Z)-(5S,6S)-5,6-Epoxyicosa-7,9,11,14-tetraenoate hydrolase (MNXR3340_i), EC 3.3.2.6
   H2O + leukotriene A4(1-) ⇌ leukotriene B4(1-)  (intracellular)
   Genes: PTT_19552
   KEGG R03057

5. (5-Glutamyl)-peptide:amino-acid 5-glutamyltransferase (MNXR59551_i), EC 2.3.2.2
   H(+) + an L-amino acid + leukotriene C4 ⇌ 5-L-glutamyl amino acid + leukotriene D4  (intracellular)
   Genes: PTT_09621 or PTT_17142
   KEGG R03867

Genes: PTT_18292, PTT_15862, PTT_20213, PTT_19552, PTT_09621, PTT_17142